Organism: Lupinus albus
Source: MapMan bin assignment (PLAZA 5.0)

Genes assigned to this bin (2):
- Lalb_Chr07g0189491
- Lalb_Chr12g0208461

MapMan bin: RNA processing > mRNA silencing > miRNA pathway > miRNA uridylation and cytidylation > uridylyltransferase (URT1)
Identifier: 16.9.2.9.2
Parent bin: RNA processing > mRNA silencing > miRNA pathway > miRNA uridylation and cytidylation
